A KEGG organism pathway
Organism: Kroppenstedtia eburnea (Prokaryotes > Bacteria > Bacilli > Kroppenstedtia)
The steps and any description are KEGG's general ones. This genome's genes are matched to them by orthology.

Reaction sequence 1
Step 1: D-Glyceraldehyde 3-phosphate + Pyruvate <=> 1-Deoxy-D-xylulose 5-phosphate. Pyruvate + D-Glyceraldehyde 3-phosphate <=> 1-Deoxy-D-xylulose 5-phosphate + CO2 (R05636, EC 2.2.1.7). Catalysed by 1-deoxy-D-xylulose-5-phosphate synthase: GXN75_08020.
Step 2: 1-Deoxy-D-xylulose 5-phosphate => 2-C-Methyl-D-erythritol 4-phosphate. 2-C-Methyl-D-erythritol 4-phosphate + NADP+ <=> 1-Deoxy-D-xylulose 5-phosphate + NADPH + H+ (R05688, EC 1.1.1.267). Catalysed by 1-deoxy-D-xylulose-5-phosphate reductoisomerase: GXN75_09655.
Step 3: 2-C-Methyl-D-erythritol 4-phosphate => 4-(Cytidine 5'-diphospho)-2-C-methyl-D-erythritol. 2-C-Methyl-D-erythritol 4-phosphate + CTP <=> 4-(Cytidine 5'-diphospho)-2-C-methyl-D-erythritol + Diphosphate (R05633, EC 2.7.7.60). Catalysed by 2-C-methyl-D-erythritol 4-phosphate cytidylyltransferase: ispD (GXN75_01150).
Step 4: 4-(Cytidine 5'-diphospho)-2-C-methyl-D-erythritol => 2-Phospho-4-(cytidine 5'-diphospho)-2-C-methyl-D-erythritol. 4-(Cytidine 5'-diphospho)-2-C-methyl-D-erythritol + ATP <=> 2-Phospho-4-(cytidine 5'-diphospho)-2-C-methyl-D-erythritol + ADP (R05634, EC 2.7.1.148). Catalysed by 4-diphosphocytidyl-2-C-methyl-D-erythritol kinase: GXN75_00635.
Step 5: 2-Phospho-4-(cytidine 5'-diphospho)-2-C-methyl-D-erythritol => 2-C-Methyl-D-erythritol 2,4-cyclodiphosphate. 2-Phospho-4-(cytidine 5'-diphospho)-2-C-methyl-D-erythritol <=> 2-C-Methyl-D-erythritol 2,4-cyclodiphosphate + CMP (R05637, EC 4.6.1.12). Catalysed by 2-C-methyl-D-erythritol 2,4-cyclodiphosphate synthase: GXN75_01155.
Step 6: 2-C-Methyl-D-erythritol 2,4-cyclodiphosphate => 1-Hydroxy-2-methyl-2-butenyl 4-diphosphate. 2-C-Methyl-D-erythritol 2,4-cyclodiphosphate + 2 Reduced ferredoxin <=> 1-Hydroxy-2-methyl-2-butenyl 4-diphosphate + H2O + 2 Oxidized ferredoxin (R08689, EC 1.17.7.1). Catalysed by (E)-4-hydroxy-3-methylbut-2-enyl-diphosphate synthase: ispG (GXN75_11550). Alternatively: 1-Hydroxy-2-methyl-2-butenyl 4-diphosphate + H2O + Oxidized flavodoxin <=> 2-C-Methyl-D-erythritol 2,4-cyclodiphosphate + Reduced flavodoxin (R10859, EC 1.17.7.3). Catalysed by (E)-4-hydroxy-3-methylbut-2-enyl-diphosphate synthase: ispG.
Step 7: 1-Hydroxy-2-methyl-2-butenyl 4-diphosphate => Isopentenyl diphosphate. 1-Hydroxy-2-methyl-2-butenyl 4-diphosphate + 2 Reduced ferredoxin + 2 H+ <=> Isopentenyl diphosphate + 2 Oxidized ferredoxin + H2O (R05884, EC 1.17.7.4). Catalysed by 4-hydroxy-3-methylbut-2-en-1-yl diphosphate reductase: GXN75_15730.
Step 8: Isopentenyl diphosphate <=> Dimethylallyl diphosphate (R01123, EC 5.3.3.2). Catalysed by isopentenyl-diphosphate Delta-isomerase: GXN75_05940.

Reaction sequence 2
Step 1: Dimethylallyl diphosphate + Isopentenyl diphosphate => Geranyl diphosphate. Dimethylallyl diphosphate + Isopentenyl diphosphate <=> Diphosphate + Geranyl diphosphate (R01658, EC 2.5.1.1). Catalysed by geranylgeranyl diphosphate synthase, type II: GXN75_08010.
Step 2: Geranyl diphosphate + Isopentenyl diphosphate => trans,trans-Farnesyl diphosphate. Geranyl diphosphate + Isopentenyl diphosphate <=> Diphosphate + trans,trans-Farnesyl diphosphate (R02003, EC 2.5.1.10). Catalysed by geranylgeranyl diphosphate synthase, type II: GXN75_08010.
Step 3: trans,trans-Farnesyl diphosphate + Isopentenyl diphosphate => Geranylgeranyl diphosphate. trans,trans-Farnesyl diphosphate + Isopentenyl diphosphate <=> Diphosphate + Geranylgeranyl diphosphate (R02061, EC 2.5.1.29). Catalysed by geranylgeranyl diphosphate synthase, type II: GXN75_08010.

Further reactions
  Acetyl-CoA <=> Acetoacetyl-CoA. 2 Acetyl-CoA <=> CoA + Acetoacetyl-CoA (R00238, EC 2.3.1.9). Catalysed by acetyl-CoA C-acetyltransferase: GXN75_17055.
  1-Hydroxy-2-methyl-2-butenyl 4-diphosphate => Dimethylallyl diphosphate. Dimethylallyl diphosphate + 2 Oxidized ferredoxin + H2O <=> 1-Hydroxy-2-methyl-2-butenyl 4-diphosphate + 2 Reduced ferredoxin + 2 H+ (R08210, EC 1.17.7.4). Catalysed by 4-hydroxy-3-methylbut-2-en-1-yl diphosphate reductase: GXN75_15730.
  trans,trans-Farnesyl diphosphate => di-trans,poly-cis-Undecaprenyl diphosphate. trans,trans-Farnesyl diphosphate + 8 Isopentenyl diphosphate <=> di-trans,poly-cis-Undecaprenyl diphosphate + 8 Diphosphate (R06447, EC 2.5.1.31). Catalysed by undecaprenyl diphosphate synthase: GXN75_09665.
  trans,trans-Farnesyl diphosphate => all-trans-Heptaprenyl diphosphate. trans,trans-Farnesyl diphosphate + 4 Isopentenyl diphosphate <=> all-trans-Heptaprenyl diphosphate + 4 Diphosphate (R09247, EC 2.5.1.30). Catalysed by heptaprenyl diphosphate synthase component 1: GXN75_08600; heptaprenyl diphosphate synthase component 2: GXN75_08610.

This pathway is Terpenoid backbone biosynthesis - Kroppenstedtia eburnea.
KEGG pathway keb00900
Class: Metabolism > Metabolism of terpenoids and polyketides

Terpenoids, also known as isoprenoids, are a large class of natural products consisting of isoprene (C5) units. There are two biosynthetic pathways, the mevalonate pathway and the non-mevalonate pathway or the MEP/DOXP pathway, for the terpenoid building blocks: isopentenyl diphosphate (IPP) and dimethylallyl diphosphate (DMAPP). The action of prenyltransferases then generates higher-order building blocks: geranyl diphosphate (GPP), farsenyl diphosphate (FPP), and geranylgeranyl diphosphate (GGPP), which are the precursors of monoterpenoids (C10), sesquiterpenoids (C15), and diterpenoids (C20), respectively. Condensation of these building blocks gives rise to the precursors of sterols (C30) and carotenoids (C40). The MEP/DOXP pathway is absent in higher animals and fungi, but in green plants the MEP/DOXP and mevalonate pathways co-exist in separate cellular compartments. The MEP/DOXP pathway, operating in the plastids, is responsible for the formation of essential oil monoterpenes and linalyl acetate, some sesquiterpenes, diterpenes, and carotenoids and phytol. The mevalonate pathway, operating in the cytosol, gives rise to triterpenes, sterols, and most sesquiterpenes.

Modules complete in this genome
  C10-C20 isoprenoid biosynthesis, bacteria (M00364)
  C5 isoprenoid biosynthesis, non-mevalonate pathway (M00096)
